Organism: Lotus japonicus
Source: MapMan bin assignment (PLAZA 5.0)

Genes assigned to this bin (1):
- Lj4g0013239

MapMan bin: Vesicle trafficking > post-Golgi trafficking > clathrin coated vesicle (CCV) machinery > TPLATE cargo co-adaptor complex > component TML
Identifier: 22.3.1.7.2
Parent bin: Vesicle trafficking > post-Golgi trafficking > clathrin coated vesicle (CCV) machinery > TPLATE cargo co-adaptor complex
